Organism: Glossina palpalis gambiensis. Proteins placed by automatic annotation (unreviewed entries).

Other members. Genes: GPPI000075 (A0A1B0AKF2), GPPI000143 (A0A1B0AKJ5), GPPI000648 (A0A1B0AL86), GPPI000792 (A0A1B0ALG5), GPPI000904 (A0A1B0ALL6), GPPI003390 (A0A1B0ANY5), GPPI003464 (A0A1B0AP27), GPPI005144 (A0A1B0AQQ2), GPPI005488 (A0A1B0AR42), GPPI005697 (A0A1B0ARC6), GPPI005784 (A0A1B0ARF0), GPPI007390 (A0A1B0ASV5), GPPI010256 (A0A1B0AVQ9), GPPI010726 (A0A1B0AW71), GPPI011589 (A0A1B0AX11), GPPI012079 (A0A1B0AXK4), GPPI012629 (A0A1B0AY62), GPPI012724 (A0A1B0AYB4), GPPI012849 (A0A1B0AYF0), GPPI013957 (A0A1B0AZL3), GPPI015197 (A0A1B0B0Y5), GPPI015290 (A0A1B0B118), GPPI016583 (A0A1B0B2A5), GPPI016697 (A0A1B0B2C7), GPPI018123 (A0A1B0B403), GPPI018354 (A0A1B0B4A2), GPPI020773 (A0A1B0B6W7), GPPI022261 (A0A1B0B8F7), GPPI025423 (A0A1B0BC62), GPPI026411 (A0A1B0BDA4), GPPI028963 (A0A1B0BG58), GPPI029342 (A0A1B0BGL4), GPPI030524 (A0A1B0BHS0), GPPI031013 (A0A1B0BI87), GPPI032373 (A0A1B0BJT1), GPPI032604 (A0A1B0BK11), GPPI032634 (A0A1B0BK19), GPPI033465 (A0A1B0BL15), GPPI033470 (A0A1B0BL20), GPPI034109 (A0A1B0BLQ0), GPPI035293 (A0A1B0BN47), GPPI035535 (A0A1B0BNE5), GPPI035950 (A0A1B0BNY2), GPPI036489 (A0A1B0BPI6), GPPI036491 (A0A1B0BPI8), GPPI036570 (A0A1B0BPL7), GPPI037136 (A0A1B0BQ62), GPPI037161 (A0A1B0BQ69), GPPI037311 (A0A1B0BQD2), GPPI039199 (A0A1B0BSH0), GPPI039829 (A0A1B0BT96), GPPI040084 (A0A1B0BTK0), GPPI040085 (A0A1B0BTK1), GPPI041164 (A0A1B0BUV1), GPPI041259 (A0A1B0BV01), GPPI043683 (A0A1B0BXS0), GPPI044248 (A0A1B0BYH2), GPPI045591 (A0A1B0C034), GPPI045786 (A0A1B0C0B6), GPPI047248 (A0A1B0C2B8), GPPI047346 (A0A1B0C2G5), GPPI048765 (A0A1B0C4A9), GPPI048787 (A0A1B0C4C2), GPPI049674 (A0A1B0C5H1), GPPI049856 (A0A1B0C5Q2), GPPI050358 (A0A1B0C6C5)

Pathway: protein ubiquitination (protein modification) in Glossina palpalis gambiensis.
